Morchella tridentina NRRL54570 v1.0 (Mortrid1)
==============================================

Carbohydrate-active enzymes of this genome, by CAZy family (JGI protein ids).
Taxonomy ID: 1582345
Lineage: cellular organisms; Eukaryota; Opisthokonta; Fungi; Dikarya; Ascomycota; saccharomyceta; Pezizomycotina; Pezizomycetes; Pezizales; Morchellaceae; Morchella; Morchella sect. Distantes
PMID: 40769152
Glycoside Hydrolases (GH) in 180 proteins; GlycosylTransferases (GT) in 71 proteins; Polysaccharide Lyases (PL) in 22 proteins; Carbohydrate Esterases (CE) in 22 proteins; Auxiliary Activitys (AA) in 57 proteins; Carbohydrate-Binding Modules (CBM) in 49 proteins

GH1
  83716
  49626
  118181
GH2
  402490
  567974
  403323
  402367
GH3
  517140
  570316
  413834
  497318
  463435
  396881
  433949
  404834
  501676
  538566
  65481
  548166
GH5
  389356
  508575
  442702
  385583
  268981
  435084
  514059
  425878
  499976
  514256
  536334
  424099
  500081
  550383
GH6
  508310
  571708
GH7
  464182
  570583
GH10
  414268
GH12
  277295
GH13
  526636
  502390
  525575
  511466
GH13+GH133
  527102
GH15
  558956
  391671
GH16
  84382
  431258
  465306
  205954
  519916
  257416
  493211
  476172
  410159
GH17
  398334
  266001
  461020
  551050
  500998
  518827
  563723
GH18
  387090
  504799
  389873
GH20
  561294
  504099
GH27
  225738
  424235
  505985
  412255
GH27+CBMnc
  470263
GH28
  510195
  542728
  500747
  466851
  477942
GH31
  563544
  188681
  510536
  49390
  536592
  540160
  462891
  563141
GH32
  525496
GH35
  539712
  518874
  408843
  447338
  504267
GH36
  531143
  466273
GH37
  508220
GH38
  513795
GH39
  441172
GH43
  524440
  464003
  524824
  546894
  411321
  535177
  295492
  272803
GH43+CBM35
  407555
  421087
GH43+CBM91
  497334
  556358
GH45
  507270
GH47
  466764
  462930
  429178
  541181
  504757
GH51
  495191
  527506
  430326
  87997
  33523
GH53
  195478
GH55
  68404
  442614
GH63
  514954
GH65
  468783
GH71
  419328
GH72
  493127
  401413
  518975
GH72+CBM43
  504913
GH74
  493353
GH75
  393478
  538782
GH76
  223957
  529756
  496177
  517689
GH78
  507567
  426590
GH79
  139807
  557678
GH81
  20834
GH85
  508976
GH88
  528977
  99005
GH92
  394463
GH95
  541844
  534229
GH105
  511247
  404909
GH106
  544989
GH115
  535164
  272785
GH125
  527802
GH127
  419401
GH128
  527735
GH131+CBM1
  422411
GH132
  72222
  393873
GH134
  566263
GH152
  414778
GH154
  538266
GHnc
  568513
  498850
  503826
  385256
  543274
  439706
GT1
  540064
  314396
  504894
  420077
  232757
GT2
  229700
  460243
  391035
  498895
  388974
  483642
  460242
  410428
  524598
  441807
GT3
  488611
GT4
  407706
  517981
  517820
  482873
GT8
  411349
  493475
  507279
  523396
GT15
  103119
  465950
  484110
  400623
  513255
GT20
  505407
  505643
  124162
GT21
  488489
GT22
  489445
  420729
  532411
  92821
GT23
  525607
GT24
  437454
GT32
  399301
  534806
GT33
  394524
GT34
  212128
  186013
  387352
GT35
  495664
GT39
  438290
  518244
  498007
GT41
  18872
GT48
  463751
GT50
  92275
GT57
  434806
  531767
  432710
GT58
  533706
GT59
  526287
GT62
  507273
  551751
  385193
GT66
  516465
GT69
  501782
  547814
GT76
  541261
GT90
  495086
  78636
  404973
GTnc
  500738
  413831
  449605
  179261
PL1
  520397
  432890
  539848
  511777
  440318
  474035
  527020
  494535
  539237
  467721
PL3
  384429
  561280
  414241
  517243
PL4
  507948
  29278
  529481
  52281
  404632
  535796
PL42
  505142
CE1
  405513
CE3
  403640
CE4
  448411
CE5
  546406
  149057
  485357
  530948
  525389
  445011
CE8
  506711
  474036
CE12
  539369
  476095
CE16
  440215
  499880
AA1
  512772
  569031
  501952
  552647
AA2
  425692
AA3
  405414
  550210
  416678
  480931
  504244
  523855
  468695
AA6
  131195
AA7
  498769
AA8+AA3+CBM1
  552490
  459706
AA9
  445892
  482575
  508825
  516147
  417949
  423114
  120446
  410703
  526654
  545464
  69582
  384933
  465986
  511170
  425564
  2296
  462646
  420934
  544846
AA9+CBM1
  540620
  546987
  477379
  501835
  515802
AA11
  532214
  435814
  391490
  536988
  550839
  511137
  573550
  446763
  388090
AA12
  542250
AA14
  530094
  537427
AA16
  394397
AAnc
  522863
CBM1
  565804
  505965
CBM1+CE12
  187605
CBM1+CE16
  523742
CBM1+GH10
  497595
  304013
CBM1+GH27
  518551
CBM1+GH5
  420293
  440154
CBM1+GH6
  385737
CBM1+PL1
  517139
CBM13
  546861
  507523
  509408
  120046
CBM18+CBM18+CBM18
  509729
CBM18+CBM18+CBM18+CBM18+AA5
  498960
CBM18+CBM18+CBM18+CE4
  489055
CBM18+CBM18+CE4
  385664
CBM18+CE4
  295582
  276831
  564254
CBM18+GH16
  435787
CBM18+GH18
  423152
CBM21
  525568
  184395
CBM21+GH13
  492793
CBM35+GH26
  450706
CBM35+GH26+CBM1
  304484
CBM48
  383822
  508294
  508102
CBM48+GH13
  264466
CBM52+CBM52
  509925